AGORA2 Alistipes sp HGB5: Drug metabolism
Organism: Alistipes sp HGB5
10 reactions and 4 genes.

- O2 + R788 (Fostamatinib) -> CO2 + H+ + phosphate + R406 in the cytosol. Alkaline Phosphatase (Fostamatinib), encoded by 908612.3.1813.peg.
- O2 [periplasm] + R788 (Fostamatinib) [periplasm] -> CO2 [periplasm] + H+ [cytosol] + phosphate [cytosol] + R406 [periplasm]. Glycerone Phosphate Phosphohydrolase (Fostamatinib), periplasmatic, no gene assigned.
- Chloramphenicol + H+ + NADPH <-> H2O + NADP+ + Nitrosochloramphenicol in the cytosol. Chloramphenicol Microbiota nitroreduction, encoded by 908612.3.2418.peg.
- Clonazepam + 3 H+ + 3 NADPH <-> 7-Aminoclonazepam + 2 H2O + 3 NADP+ in the cytosol. Clonazepam Microbiota nitroreduction, encoded by 908612.3.2418.peg.
- Gemcitabine + H2O + H+ -> 2,2-Difluorodeoxyuridine + Ammonium in the cytosol. Cytidine Deaminase (Gemcitabine), encoded by 908612.3.1576.peg.
- H2O + Lactulose -> D-Fructose + D-Galactose in the periplasm. B-Galactosidase (Lactulose), Extracellular, periplasmatic, no gene assigned.
- glycocholate + H2O -> Cholate + Glycine + H+ in the periplasm. Glycocholate hydrolysis by bile salt hydrolase (EC 3.5.1.24), periplasmatic, no gene assigned.
- 3 H+ + 3 NADPH + Nitrazepam, Benzalin, Neozepam <-> 7-Amino Nitrozepam + 2 H2O + 3 NADP+ in the cytosol. Nitrazepam Microbiota nitroreduction, encoded by 908612.3.2418.peg.
- 2 Brivudine + O2 + 2 phosphate -> 2 (E)-5-(2-Bromovinyl)Uracil + 2 alpha-D-Ribose 1-phosphate in the cytosol. Pyrimidine-Nucleoside Phosphorylase (Brivudine), encoded by 908612.3.2839_17.peg.
- phosphate + Sorivudine -> (E)-5-(2-Bromovinyl)Uracil + alpha-D-Ribose 1-phosphate in the cytosol. Pyrimidine-Nucleoside Phosphorylase (Sorivudine), encoded by 908612.3.2839_17.peg.